Pentose phosphate pathway in Bifidobacterium catulorum

Class: Carbohydrate degradation. Proteins placed by automatic annotation (unreviewed entries).

Sub-pathway: D-ribose 5-phosphate from D-ribulose 5-phosphate (non-oxidative stage)
Step 1 of 1: ribose-5-phosphate isomerase (EC 5.3.1.6). Genes: rpiA (DF200_01475, A0A2U2MUQ2)
  aldehydo-D-ribose 5-phosphate = D-ribulose 5-phosphate [RHEA:14657]

Sub-pathway: D-glyceraldehyde 3-phosphate and beta-D-fructose 6-phosphate from D-ribose 5-phosphate and D-xylulose 5-phosphate (non-oxidative stage)
Step 2 of 3: transaldolase (EC 2.2.1.2). Genes: tal (DF200_00155, A0A2U2MV00)
  D-sedoheptulose 7-phosphate + D-glyceraldehyde 3-phosphate = D-erythrose 4-phosphate + beta-D-fructose 6-phosphate [RHEA:17053]

Sub-pathway: D-ribulose 5-phosphate from D-glucose 6-phosphate (oxidative stage)
Step 2 of 3: 6-phosphogluconolactonase (EC 3.1.1.31). Genes: pgl (DF200_10425, A0A2U2MPX7)
  6-phospho-D-glucono-1,5-lactone + H2O = 6-phospho-D-gluconate + H(+) [RHEA:12556]
Step 3 of 3: phosphogluconate dehydrogenase (NADP(+)-dependent, decarboxylating) (EC 1.1.1.44). Genes: DF200_10435 (A0A2U2MPX9)
  6-phospho-D-gluconate + NADP(+) = D-ribulose 5-phosphate + CO2 + NADPH [RHEA:10116]

Not placed at a step:
Other members. Genes: zwf (DF200_07150, A0A2U2MRT2)
